A KEGG organism pathway
Organism: Pseudodesulfovibrio piezophilus (Prokaryotes > Bacteria > Thermodesulfobacteriota > Pseudodesulfovibrio)
Derived from the reference map by orthology, which does not show that the pathway is active here.

Reaction sequence 1:
Step 1: L-Glutamate => N-Acetyl-L-glutamate. Acetyl-CoA + L-Glutamate <=> CoA + N-Acetyl-L-glutamate (R00259, EC 2.3.1.1). Catalysed by amino-acid N-acetyltransferase: BN4_12550; glutamate N-acetyltransferase / amino-acid N-acetyltransferase: argJ (BN4_11732).
Step 2: N-Acetyl-L-glutamate => N-Acetyl-L-glutamate 5-phosphate. ATP + N-Acetyl-L-glutamate <=> ADP + N-Acetyl-L-glutamate 5-phosphate (R02649, EC 2.7.2.8). Catalysed by acetylglutamate kinase: argB (BN4_11316).
Step 3: N-Acetyl-L-glutamate 5-phosphate => N-Acetyl-L-glutamate 5-semialdehyde. N-Acetyl-L-glutamate 5-semialdehyde + Orthophosphate + NADP+ <=> N-Acetyl-L-glutamate 5-phosphate + NADPH + H+ (R03443, EC 1.2.1.38). Catalysed by N-acetyl-gamma-glutamyl-phosphate reductase: argC (BN4_12762).
Step 4: N-Acetyl-L-glutamate 5-semialdehyde => N-Acetylornithine. N-Acetylornithine + 2-Oxoglutarate <=> N-Acetyl-L-glutamate 5-semialdehyde + L-Glutamate (R02283, EC 2.6.1.11). Catalysed by acetylornithine/N-succinyldiaminopimelate aminotransferase: argD (BN4_10506).
Step 5: N-Acetylornithine <=> L-Ornithine. N-Acetylornithine + L-Glutamate <=> L-Ornithine + N-Acetyl-L-glutamate (R02282, EC 2.3.1.35). Catalysed by glutamate N-acetyltransferase / amino-acid N-acetyltransferase: argJ.

Reaction sequence 2:
Step 1: Carbamoyl phosphate + L-Ornithine => L-Citrulline. Carbamoyl phosphate + L-Ornithine <=> Orthophosphate + L-Citrulline (R01398, EC 2.1.3.3). Catalysed by ornithine carbamoyltransferase: argF (BN4_10845).
Step 2: L-Citrulline + L-Aspartate => N-(L-Arginino)succinate. ATP + L-Citrulline + L-Aspartate <=> AMP + Diphosphate + N-(L-Arginino)succinate (R01954, EC 6.3.4.5). Catalysed by argininosuccinate synthase: argG (BN4_10844).
Step 3: N-(L-Arginino)succinate => L-Arginine + Fumarate. N-(L-Arginino)succinate <=> Fumarate + L-Arginine (R01086, EC 4.3.2.1). Catalysed by argininosuccinate lyase: argH (BN4_10843).

Reaction sequence 3 (genes listed for only part of it):
Step 1: Ammonia => L-Glutamine. ATP + L-Glutamate + Ammonia <=> ADP + Orthophosphate + L-Glutamine (R00253, EC 6.3.1.2). Catalysed by glutamine synthetase: glnA (BN4_11556), glnA (BN4_12020).
Step 2: L-Glutamine => Carbamoyl phosphate. 2 ATP + L-Glutamine + HCO3- + H2O <=> 2 ADP + Orthophosphate + L-Glutamate + Carbamoyl phosphate (R00575, EC 6.3.5.5). Catalysed by carbamoyl-phosphate synthase large subunit: carB (BN4_10900), BN4_12166; carbamoyl-phosphate synthase small subunit: carA (BN4_20439).
Step 3: Carbamoyl phosphate => L-Citrulline. Reaction R01398 (argF), as in step 1 of reaction sequence 2.
Step 4: L-Citrulline => N-(L-Arginino)succinate. Reaction R01954 (argG), as in step 2 of reaction sequence 2.
Step 5: N-(L-Arginino)succinate => L-Arginine. Reaction R01086 (argH), as in step 3 of reaction sequence 2.
Step 6: L-Arginine => CO2 + Ammonia. Reaction R13308. No gene is listed for this step.

Further reactions:
* L-Glutamate <=> Ammonia. L-Glutamate + NAD+ + H2O <=> 2-Oxoglutarate + Ammonia + NADH + H+ (R00243, EC 1.4.1.2). Catalysed by glutamate dehydrogenase: BN4_10854.
* L-Glutamine => Ammonia. L-Glutamine + H2O <=> L-Glutamate + Ammonia (R00256, EC 3.5.1.2, 6.3.5.5). Catalysed by carbamoyl-phosphate synthase large subunit: carB, BN4_12166; carbamoyl-phosphate synthase small subunit: carA; phosphoribosylformylglycinamidine synthase subunit PurQ / glutaminase: purQ (BN4_10556).
* 2-Oxoglutarate => L-Glutamate. L-Aspartate + 2-Oxoglutarate <=> Oxaloacetate + L-Glutamate (R00355, EC 2.6.1.1). Catalysed by aspartate aminotransferase: aatA (BN4_12531); aspartate aminotransferase: yhdR (BN4_12775).

The pathway described above: Arginine biosynthesis - Pseudodesulfovibrio piezophilus
KEGG pathway dpi00220
Class: Metabolism > Amino acid metabolism

Modules complete in this genome:
* Ornithine biosynthesis, glutamate => ornithine (M00028)
* Arginine biosynthesis, ornithine => arginine (M00844)
